Organism: Arabidopsis thaliana
Source: MapMan bin assignment (PLAZA 5.0)

Metal cation transporter (14):
IRT1, IRT2, IRT3, ZIP1, ZIP10, ZIP11, ZIP12, ZIP2, ZIP3, ZIP4, ZIP5, ZIP6, ZIP7, ZIP9

Metal cation transporter (1):
AT3G08650

Metal cation transporter (1):
IAR1

Metal cation transporter (1):
- AT3G20870 (ZIP metal ion transporter family)

MapMan bin: Solute transport > carrier-mediated transport > ZIP family
Identifier: 24.2.11
Parent bin: Solute transport > carrier-mediated transport
Child terms with annotated genes: Solute transport > carrier-mediated transport > ZIP family > metal cation transporter (ZIP) (14); Solute transport > carrier-mediated transport > ZIP family > metal cation transporter (ZIP13) (1); Solute transport > carrier-mediated transport > ZIP family > metal cation transporter (IAR) (1); Solute transport > carrier-mediated transport > ZIP family > metal cation transporter (ZTP) (1)
